Organism: Haladaptatus litoreus. Proteins placed by automatic annotation (unreviewed entries).

Sub-pathway: FAD from FMN
Step 1 of 1: FAD synthase (EC 2.7.7.2). Genes: ribL (SAMN05421858_1431, A0A1N6Y6T1)
  FMN + ATP + H(+) = FAD + diphosphate [RHEA:17237]

Pathway: FAD biosynthesis (cofactor biosynthesis) in Haladaptatus litoreus.
